L-cysteine biosynthesis in Guyparkeria halophila

Class: Amino-acid biosynthesis. Proteins placed by automatic annotation (unreviewed entries).

Sub-pathway: L-cysteine from L-serine
Step 2 of 2: cysteine synthase (EC 2.5.1.47). Genes: cysM (GM160_08455, A0A6I6DB83)
  O-acetyl-L-serine + hydrogen sulfide = L-cysteine + acetate [RHEA:14829]
